Pathway: Exopolysaccharide biosynthesis - Brevibacillus brevis
KEGG pathway bbe00543
Organism: Brevibacillus brevis (Prokaryotes > Bacteria > Bacilli > Brevibacillus)
Projected from a reference pathway through KEGG orthologs, so not all of it need apply to this organism.
Class: Metabolism > Glycan biosynthesis and metabolism

Genes
- BBR47_06900: putative undecaprenyl-phosphate N-acetylglucosaminyl 1-phosphate transferase [K02851; EC 2.7.8.33, 2.7.8.35]
- tagO (BBR47_54200): probable UDP-N-acetylmuramyl pentapeptide [K02851; EC 2.7.8.33, 2.7.8.35]
- BBR47_29630: putative alginate O-acetyltransferase [K19294]
- cysE (BBR47_01970): serine acetyltransferase [K00640; EC 2.3.1.30]
